# Phytohormone action > auxin > transport > polar auxin transport > regulatory protein (BIG)

Organism: Ceratophyllum demersum
Source: MapMan bin assignment (PLAZA 5.0)

Genes assigned to this bin (2):
- CDE01G0480
- CDE01G0304

Identifier: 11.2.4.1.3
Parent bin: Phytohormone action > auxin > transport > polar auxin transport
